Organism: Duganella vulcania. Proteins placed by automatic annotation (unreviewed entries).

Sub-pathway: L-glutamate and succinate from L-arginine
Step 2 of 5: N-succinylarginine dihydrolase (EC 3.5.3.23). Genes: astB (GTP81_12230, A0A845HFK0)
  N(2)-succinyl-L-arginine + 2 H2O + 2 H(+) = N(2)-succinyl-L-ornithine + 2 NH4(+) + CO2 [RHEA:19533]
Step 4 of 5: succinylglutamate-semialdehyde dehydrogenase (EC 1.2.1.71). Genes: astD (GTP81_12235, A0A845HE69)
  N-succinyl-L-glutamate 5-semialdehyde + NAD(+) + H2O = N-succinyl-L-glutamate + NADH + 2 H(+) [RHEA:10812]
Step 5 of 5: succinylglutamate desuccinylase (EC 3.5.1.96). Genes: astE (GTP81_12220, A0A845HJ76)
  N-succinyl-L-glutamate + H2O = L-glutamate + succinate [RHEA:15169]

Pathway: L-arginine degradation via AST pathway (amino-acid degradation) in Duganella vulcania.
